Glutamine biosynthesis I

Organism: Ipomoea triloba
Source: Plant Reactome R-ITR-1119293; GO: L-glutamine biosynthetic process (GO:1901704)

Inferred computationally, by protein orthology, from the curated rice pathway; names of forms and residue numbers follow that pathway's proteins.

Part of: Amino acid biosynthesis

Steps (the source gives no order):

Reaction 1: Formation of L-Gln from L-Glu in cytosol
Equation: NH3 + ATP + L-Glu -> ADP + L-Gln + Pi
Takes place in: cytosol
Catalysed by: glutamate-ammonia ligase, glutamine synthetase activity (EC 6.3.1.2)
Where:
  L-Glu = L-glutamate(1-)
  L-Gln = L-glutamine zwitterion
  glutamate-ammonia ligase = any of LOC115996826, Homologues of glutamate-ammonia ligase
  Homologues of glutamate-ammonia ligase = any of itb05g23430, LOC115999182, LOC116013956
Leads on, in another pathway, to: L-glutamine+2-oxaloglutarate+ 2 reduced ferredoxins->2 L-glutamate+2 oxidized ferredoxins (in Glutamate biosynthesis V); glutamate synthesis (NADH dependent) plastidic (in Glutamate biosynthesis IV)

Reaction 2: Formation of L-Gln from L-Glu in plastid
Equation: ATP + L-Glu + NH3 -> ADP + L-Gln + Pi
Takes place in: plastid stroma
Catalysed by: Homologues of glutamate-ammonia ligase, glutamine synthetase activity (EC 6.3.1.2)
Leads on, in another pathway, to: Conversion of L-Gln to L-Glu catalyzed by NADH-GOGAT (in Ammonia assimilation cycle); Conversion of L-Gln to L-Glu catalyzed by Fd-GOGAT (in Ammonia assimilation cycle)

Members (8): LOC115996826, LOC115999182, LOC116013956, LOC116016836, LOC116024837, itb05g23430, itb06g06040, itb08g09480